Ectoine biosynthesis in Amycolatopsis saalfeldensis

Class: Amine and polyamine biosynthesis. Proteins placed by automatic annotation (unreviewed entries).

Sub-pathway: L-ectoine from L-aspartate 4-semialdehyde
Step 1 of 3: diaminobutyrate--2-oxoglutarate transaminase (EC 2.6.1.76). Genes: SAMN04489732_105144 (A0A1H8WFB6)
  L-2,4-diaminobutanoate + 2-oxoglutarate = L-aspartate 4-semialdehyde + L-glutamate [RHEA:11160]
Step 2 of 3: diaminobutyrate acetyltransferase (EC 2.3.1.178). Genes: ectA (SAMN04489732_105143, A0A1H8WFF6)
  L-2,4-diaminobutanoate + acetyl-CoA = (2S)-4-acetamido-2-aminobutanoate + CoA + H(+) [RHEA:16901]
Step 3 of 3: ectoine synthase (EC 4.2.1.108). Genes: ectC (SAMN04489732_105145, A0A1H8WFF3)
  (2S)-4-acetamido-2-aminobutanoate = L-ectoine + H2O [RHEA:17281]
